UMP biosynthesis via salvage pathway in Epilithonimonas vandammei

Class: Pyrimidine metabolism. Proteins placed by automatic annotation (unreviewed entries).

Sub-pathway: UMP from uridine
Step 1 of 1: uridine/cytidine kinase (EC 2.7.1.48). Genes: EIB74_09000 (A0A3G8YAQ5)
  uridine + ATP = UMP + ADP + H(+) [RHEA:16825]
  cytidine + ATP = CMP + ADP + H(+) [RHEA:24674]
